Organism: Aliidiomarina iranensis. Proteins placed by automatic annotation (unreviewed entries).

Member: anhydro-N-acetylmuramic acid kinase (EC 2.7.1.170). Genes: anmK (CWE08_07905, A0A432VV62)
  1,6-anhydro-N-acetyl-beta-muramate + ATP + H2O = N-acetyl-D-muramate 6-phosphate + ADP + H(+) [RHEA:24952]

Pathway: 1,6-anhydro-N-acetylmuramate degradation (amino-sugar metabolism) in Aliidiomarina iranensis.
